indole-3-acetate activation I

Organism: Camellia sinensis
Source: TeaCyc enzyme list, placed on PMN pathways by enzyme name (computationally predicted pathway/genome database)

Identifier: PWY-1822
Synonyms: IAA biosynthesis from amide-conjugates; IAA biosynthesis from conjugates; IAA deconjugation; indole-3-acetic acid biosynthesis from conjugates; indole-3-acetic acid biosynthesis from amide-conjugates; IAA activation I
Pathway class: Metabolite Activation
Evidence in the reference record: experimental
References: PMID 7792599, 10072397

Summary (from the reference record of this pathway):
In addition to de novo synthesis, IAA could be released from its conjugates. In Arabidopsis, the naturally occurring IAA amide conjugates, IAA-leu and IAA-ala have been reported hydrolyzed to release free IAA.

Steps:
1. indole-3-acetyl-L-leucine + H2O => (indol-3-yl)acetate + L-leucine (EC 3.5.1; RXN-2982)
   enzyme: indole-3-acetyl-L-leucine hydrolase, encoded by CSS0027539, CSS0030894, CSS0048242, CSS0049633, CSS0039417
2. indole-3-acetyl-L-alanine + H2O => (indol-3-yl)acetate + L-alanine (EC 3.5.1; RXN-2981)
   enzyme: indole-3-acetyl-L-alanine hydrolase, encoded by CSS0038709

Genes (6): CSS0027539, CSS0030894, CSS0048242, CSS0049633, CSS0039417, CSS0038709
